Organism: Vaccinium macrocarpon
Source: MapMan bin assignment (PLAZA 5.0)

Monofunctional enoyl-CoA hydratase (1):
vmacro21840

Monofunctionial hydroxyacyl-CoA dehydrogenase (1):
vmacro08186

MapMan bin: Lipid metabolism > lipid degradation > fatty acid degradation > alternative beta-oxidation
Identifier: 5.7.3.3
Parent bin: Lipid metabolism > lipid degradation > fatty acid degradation
Child terms with annotated genes: Lipid metabolism > lipid degradation > fatty acid degradation > alternative beta-oxidation > monofunctional enoyl-CoA hydratase (1); Lipid metabolism > lipid degradation > fatty acid degradation > alternative beta-oxidation > monofunctionial hydroxyacyl-CoA dehydrogenase (1)
